EMBL GEMs Aeromonas fluvialis LMG 24681: Histidine metabolism
Organism: Aeromonas fluvialis LMG 24681
15 reactions and 14 genes.
The model file names no subsystems; reactions are grouped by the subsystem or pathway that their identifiers have in BiGG, VMH, KEGG or MetaCyc, so a group may be only a fragment of its pathway.

- Allantoate + H2O <-> (-)-Ureidoglycolate + Urea in the cytosol. Allantoate amidinohydrolase  reversible (EC 3.5.3.4), no gene assigned.
- ATP + Alpha-D-Ribose 5-phosphate <-> AMP + H+ + 5-Phospho-alpha-D-ribose 1-diphosphate in the cytosol. Phosphoribosylpyrophosphate synthetase (EC 2.7.6.1), encoded by WP_042011580.1.
- ATP + 5-Phospho-alpha-D-ribose 1-diphosphate -> Diphosphate + 1-(5-Phosphoribosyl)-ATP in the cytosol. ATP phosphoribosyltransferase (EC 2.4.2.17), encoded by WP_042011282.1.
- H2O + 1-(5-Phosphoribosyl)-ATP -> H+ + Diphosphate + 1-(5-Phosphoribosyl)-AMP in the cytosol. Phosphoribosyl-ATP pyrophosphatase (EC 3.6.1.31), encoded by WP_042011275.1.
- H2O + 1-(5-Phosphoribosyl)-AMP -> 1-(5-Phosphoribosyl)-5-[(5-phosphoribosylamino)methylideneamino]imidazole-4-carboxamide in the cytosol. Phosphoribosyl-AMP cyclohydrolase (EC 3.5.4.19), encoded by WP_042011275.1.
- 1-(5-Phosphoribosyl)-5-[(5-phosphoribosylamino)methylideneamino]imidazole-4-carboxamide <-> 5-[(5-phospho-1-deoxyribulos-1-ylamino)methylideneamino]-1-(5-phosphoribosyl)imidazole-4-carboxamide in the cytosol. 1-(5-phosphoribosyl)-5-[(5-phosphoribosylamino)methylideneamino)imidazole-4-carboxamide isomerase (EC 5.3.1.16), encoded by WP_042010395.1 or WP_042011277.1.
- L-Glutamine + 5-[(5-phospho-1-deoxyribulos-1-ylamino)methylideneamino]-1-(5-phosphoribosyl)imidazole-4-carboxamide -> 5-Amino-1-(5-Phospho-D-ribosyl)imidazole-4-carboxamide + D-erythro-1-(Imidazol-4-yl)glycerol 3-phosphate + L-Glutamate + H+ in the cytosol. Imidazole-glycerol-3-phosphate synthase (EC 4.1.3.-), encoded by WP_042011276.1 and WP_042011278.1.
- D-erythro-1-(Imidazol-4-yl)glycerol 3-phosphate -> H2O + 3-(Imidazol-4-yl)-2-oxopropyl phosphate in the cytosol. Imidazoleglycerol-phosphate dehydratase (EC 4.2.1.19), encoded by WP_042011279.1.
- L-Glutamate + 3-(Imidazol-4-yl)-2-oxopropyl phosphate -> 2-Oxoglutarate + L-Histidinol phosphate in the cytosol. Histidinol-phosphate transaminase (EC 2.6.1.9), encoded by WP_042011280.1.
- H2O + L-Histidinol phosphate -> L-Histidinol + Phosphate in the cytosol. Histidinol-phosphatase (EC 3.1.3.15), encoded by WP_042011279.1.
- H2O + L-Histidinol + 2 NAD+ -> 3 H+ + L-Histidine + 2 NADH in the cytosol. Histidinol dehydrogenase (EC 1.1.1.23), encoded by WP_042011281.1.
- L-Histidine -> Ammonium + Urocanate in the cytosol. Histidase r (EC 4.3.1.3), encoded by WP_042013025.1.
- H2O + Urocanate -> 4-Imidazolone-5-propanoate in the cytosol. Urocanase (EC 4.2.1.49), encoded by WP_042013027.1.
- H2O + 4-Imidazolone-5-propanoate -> H+ + N-Formimidoyl-L-glutamate in the cytosol. Imidazolonepropionase (EC 3.5.2.7), encoded by WP_042013031.1.
- H+ + H2O + N-Formimidoyl-L-glutamate -> L-Glutamate + Formamide in the cytosol. Formimidoylglutamase (EC 3.5.3.8), encoded by WP_042013029.1.